Organism: Candidatus Purcelliella pentastirinorum. Proteins placed by automatic annotation (unreviewed entries).

Sub-pathway: AMP from ADP
Step 1 of 1: adenylate kinase (EC 2.7.4.3). Genes: adk (C9I82_016, A0A346DZ43)
  AMP + ATP = 2 ADP [RHEA:12973]

Pathway: AMP biosynthesis via salvage pathway (purine metabolism) in Candidatus Purcelliella pentastirinorum.
